One subsystem of Gut microbiome atlas model msp_0442, a genome-scale metabolic model of unclassified Flavonifractor (metagenomic species pangenome msp_0442): 11 reactions.
The model file names no subsystems; reactions are grouped by the subsystem or pathway that their identifiers have in BiGG, VMH, KEGG or MetaCyc, so a group may be only a fragment of its pathway.

- 2 Pyruvate + H+ => CO2 + ALCTT in the cytosol. 2-Acetolactate pyruvate-lyase (carboxylating) (EC 2.2.1.6, 4.1.3.18), no gene assigned.
- NADPH + H+ + ALCTT => NADP + 2,3-Dihydroxy-isovalerate in the cytosol. 2,3-Dihydroxy-3-methylbutanoate:NADP+ oxidoreductase (isomerizing) (EC 1.1.1.86), no gene assigned.
- 2,3-Dihydroxy-isovalerate => H2O + 3-Methyl-2-oxobutanoate in the cytosol. 2,3-Dihydroxy-3-methylbutanoate hydro-lyase (EC 4.2.1.9), no gene assigned.
- NADPH + H+ + 2-Dehydropantoate => NADP + Pantoate in the cytosol. (R)-Pantoate:NADP+ 2-oxidoreductase (EC 1.1.1.169), no gene assigned.
- ATP + Pantetheine => ADP + Phosphopantetheine in the cytosol. ATP:pantothenate 4'-phosphotransferase (EC 2.7.1.33, 2.7.1.34), no gene assigned.
- ATP + Phosphopantetheine <=> PPi + Dephospho-CoA in the cytosol. ATP:pantetheine-4'-phosphate adenylyltransferase (EC 2.7.7.3), no gene assigned.
- ATP + Dephospho-CoA => ADP + CoA in the cytosol. ATP:dephospho-CoA 3'-phosphotransferase (EC 2.7.1.24), no gene assigned.
- H2O + Dephospho-CoA => AMP + Phosphopantetheine in the cytosol. Dephospho-CoA nucleotidohydrolase (EC 3.6.1.9), no gene assigned.
- ATP + N-Pantothenoylcysteine <=> ADP + (R)-4'-Phosphopantothenoyl-L-cysteine in the cytosol. ATP:pantothenate 4'-phosphotransferase (EC 2.7.1.33), no gene assigned.
- H+ + (R)-4'-Phosphopantothenoyl-L-cysteine => CO2 + Phosphopantetheine in the cytosol. N-[(R)-4'-Phosphopantothenoyl]-L-cysteine carboxy-lyase (EC 4.1.1.36), no gene assigned.
- ATP + PAN => ADP + 4-phosphopantothenate in the cytosol. ATP:pantothenate 4'-phosphotransferase (EC 2.7.1.33), no gene assigned.

Subsystem: Pantothenate and CoA biosynthesis